# Cell cycle - Caulobacter - Methylobacterium currus
KEGG pathway mee04112
Organism: Methylobacterium currus (Prokaryotes > Bacteria > Alphaproteobacteria > Methylobacterium)
Derived from the reference map by orthology, which does not show that the pathway is active here.
Class: Cellular Processes > Cell growth and death

Interactions and regulation (reference wiring, genes placed by orthology):
Key: -> activation, -| inhibition, => induced expression, =| repressed expression, --- binding, -+- dissociation, ..> indirect effect, -/- lost interaction, ... state change.
DA075_00185 [pleC]/DA075_02970 [pleC] -> DA075_02150 [pleD] (phosphorylation)
DA075_00185 [pleC]/DA075_02970 [pleC] -| DA075_01635 [divK]/DA075_02145 [divK] (dephosphorylation)
DA075_00185 [pleC]/DA075_02970 [pleC] --- DA075_23910 [divJ]
DA075_01635 [divK]/DA075_02145 [divK] -| DA075_15430 [cckA]
DA075_15430 [cckA] -> DA075_31395 [chpT] (phosphorylation)
DA075_31395 [chpT] -> DA075_31365 [ctrA] (phosphorylation)
DA075_31395 [chpT] -| DA075_31280 [cpdR] (phosphorylation)
DA075_31365 [ctrA] => DA075_01635 [divK]/DA075_02145 [divK]; DA075_01865 [ftsQ]; DA075_01875 [ftsZ]; ftsA; DA075_01835 [ftsW]; DA075_01840 [murG]/DA075_19315 [murG]; DA075_13740 [ccrM]; DA075_10790 [flp]/DA075_24970 [flp]; DA075_02150 [pleD]
DA075_23910 [divJ] -> DA075_01635 [divK]/DA075_02145 [divK]; DA075_02150 [pleD] (phosphorylation)
DA075_00005 [dnaA] => DA075_11745 [dnaB]
DA075_02235 [lon] -| DA075_13740 [ccrM]
the complex of clpP + DA075_02230 [clpX] -| DA075_31365 [ctrA]
the complex of clpP + DA075_02230 [clpX] -| DA075_31280 [cpdR]

Genes:
DA075_02235: endopeptidase La [K01338; EC 3.4.21.53]
clpP (DA075_02225): ATP-dependent Clp protease proteolytic subunit [K01358; EC 3.4.21.92]
DA075_00005: chromosomal replication initiator protein DnaA [K02313]
DA075_11745: replicative DNA helicase [K02314; EC 5.6.2.3]
DA075_02150: PleD family two-component system response regulator [K02488; EC 2.7.7.65]
DA075_01840: UDP-N-acetylglucosamine--N-acetylmuramyl-(pentapeptide) pyrophosphoryl-undecaprenol N-acetylglucosamine transferase [K02563; EC 2.4.1.227]
DA075_19315: glycosyl transferase [K02563; EC 2.4.1.227]
DA075_10790: Flp family type IVb pilin [K02651]
DA075_24970: Flp family type IVb pilin [K02651]
DA075_01875: cell division protein FtsZ [K03531]
DA075_02230: ATP-dependent Clp protease ATP-binding subunit ClpX [K03544]
DA075_01835: cell division protein FtsW [K03588; EC 2.4.99.28]
DA075_01865: peptide transporter [K03589]
ftsA (DA075_01870): cell division protein FtsA [K03590]
DA075_00185: sensor histidine kinase [K07716; EC 2.7.13.3]
DA075_02970: PAS domain S-box protein [K07716; EC 2.7.13.3]
DA075_23910: PAS domain S-box protein [K11357; EC 2.7.13.3]
DA075_01635: response regulator [K11443]
DA075_02145: response regulator [K11443]
rseP (DA075_02500): RIP metalloprotease RseP [K11749; EC 3.4.24.-]
DA075_13740: site-specific DNA-methyltransferase [K13581; EC 2.1.1.72]
DA075_31365: DNA-binding response regulator [K13584]
DA075_15430: PAS domain-containing protein [K13587; EC 2.7.13.3]
DA075_31395: histidine phosphotransferase [K13588]
DA075_31280: response regulator [K13589]
